Organism: Streptomyces spectabilis. Proteins placed by automatic annotation (unreviewed entries).

Sub-pathway: pyridoxal 5'-phosphate from pyridoxine 5'-phosphate
Step 1 of 1: pyridoxal 5'-phosphate synthase (EC 1.4.3.5). Genes: pdxH (FHS40_005831, A0A7W8B0Z7)
  pyridoxine 5'-phosphate + O2 = pyridoxal 5'-phosphate + H2O2 [RHEA:15149]
  pyridoxamine 5'-phosphate + O2 + H2O = pyridoxal 5'-phosphate + H2O2 + NH4(+) [RHEA:15817]

Pathway: pyridoxal 5'-phosphate salvage (cofactor metabolism) in Streptomyces spectabilis.
